A KEGG organism pathway
Organism: Pestalotiopsis fici (Eukaryotes > Fungi > Ascomycetes > Sordariomycetes)
Derived from the reference map by orthology, which does not show that the pathway is active here.

Reaction sequence 1:
1) Formaldehyde => Glycerone. D-Xylulose 5-phosphate + Formaldehyde <=> D-Glyceraldehyde 3-phosphate + Glycerone (R01440, EC 2.2.1.3). Catalysed by dihydroxyacetone synthase: PFICI_04079, PFICI_09160, PFICI_10610.
2) Glycerone => Glycerone phosphate. ATP + Glycerone <=> ADP + Glycerone phosphate (R01011, EC 2.7.1.29). Catalysed by triose/dihydroxyacetone kinase / FAD-AMP lyase (cyclizing): PFICI_02687, PFICI_02699, PFICI_05817, PFICI_07807, PFICI_08547.
3) Glycerone phosphate <=> D-Fructose 1,6-bisphosphate. D-Fructose 1,6-bisphosphate <=> Glycerone phosphate + D-Glyceraldehyde 3-phosphate (R01068, EC 4.1.2.13). Catalysed by fructose-bisphosphate aldolase, class II: PFICI_02689, PFICI_02696, PFICI_05818, PFICI_06513, PFICI_06552, PFICI_10445, PFICI_15324.
4) D-Fructose 1,6-bisphosphate => D-Fructose 6-phosphate. D-Fructose 1,6-bisphosphate + H2O <=> D-Fructose 6-phosphate + Orthophosphate (R00762, EC 3.1.3.11). Catalysed by fructose-1,6-bisphosphatase I: PFICI_14353.

Reaction sequence 2:
1) 3-Phospho-D-glycerate => 3-Phosphonooxypyruvate. 3-Phospho-D-glycerate + NAD+ <=> 3-Phosphonooxypyruvate + NADH + H+ (R01513, EC 1.1.1.95). Catalysed by D-3-phosphoglycerate dehydrogenase / 2-oxoglutarate reductase: PFICI_00968, PFICI_12099, PFICI_13974.
2) 3-Phosphonooxypyruvate => O-Phospho-L-serine. O-Phospho-L-serine + 2-Oxoglutarate <=> 3-Phosphonooxypyruvate + L-Glutamate (R04173, EC 2.6.1.52). Catalysed by phosphoserine aminotransferase: PFICI_11025.
3) O-Phospho-L-serine => L-Serine. O-Phospho-L-serine + H2O <=> L-Serine + Orthophosphate (R00582, EC 3.1.3.3). Catalysed by phosphoserine phosphatase: PFICI_02927.

Further reactions:
* Glycine => L-Serine. 5,10-Methylenetetrahydrofolate + Glycine + H2O <=> Tetrahydrofolate + L-Serine (R00945, EC 2.1.2.1). Catalysed by glycine hydroxymethyltransferase: PFICI_03095, PFICI_12392.
* L-Serine => Hydroxypyruvate. L-Serine + Glyoxylate <=> Hydroxypyruvate + Glycine (R00588, EC 2.6.1.45). Catalysed by alanine-glyoxylate transaminase / serine-glyoxylate transaminase / serine-pyruvate transaminase: PFICI_09412.
* 2-Phospho-D-glycerate <=> Phosphoenolpyruvate. 2-Phospho-D-glycerate <=> Phosphoenolpyruvate + H2O (R00658, EC 4.2.1.11). Catalysed by enolase 1/2/3: PFICI_01566.
* Acetate <=> Acetyl phosphate. ATP + Acetate <=> ADP + Acetyl phosphate (R00315, EC 2.7.2.1). Catalysed by acetate kinase: PFICI_01531.
* Acetate <=> Acetyl-CoA. ATP + Acetate + CoA <=> AMP + Diphosphate + Acetyl-CoA (R00235, EC 6.2.1.1). Catalysed by acetyl-CoA synthetase: PFICI_11212.
* D-Fructose 6-phosphate => D-Fructose 1,6-bisphosphate. ATP + D-Fructose 6-phosphate <=> ADP + D-Fructose 1,6-bisphosphate (R00756, EC 2.7.1.11). Catalysed by 6-phosphofructokinase 1: PFICI_02333.
* L-Serine => 5,10-Methylenetetrahydromethanopterin. L-Serine + 5,6,7,8-Tetrahydromethanopterin <=> 5,10-Methylenetetrahydromethanopterin + Glycine + H2O (R09099, EC 2.1.2.1). Catalysed by glycine hydroxymethyltransferase: PFICI_03095, PFICI_12392.
* 2-Phospho-D-glycerate <=> 3-Phospho-D-glycerate (R01518, EC 5.4.2.12). Catalysed by 2,3-bisphosphoglycerate-independent phosphoglycerate mutase: PFICI_05538.
* Formate => CO2. Formate + NAD+ <=> H+ + CO2 + NADH (R00519, EC 1.17.1.9). Catalysed by formate dehydrogenase: PFICI_09519.
* Formaldehyde <=> S-(Hydroxymethyl)glutathione. Glutathione + Formaldehyde <=> S-(Hydroxymethyl)glutathione (R06982, EC 4.4.1.22). Catalysed by S-(hydroxymethyl)glutathione synthase: PFICI_05448.
* S-(Hydroxymethyl)glutathione => S-Formylglutathione. S-(Hydroxymethyl)glutathione + NAD+ <=> S-Formylglutathione + NADH + H+ (R06983, EC 1.1.1.284). Catalysed by S-(hydroxymethyl)glutathione dehydrogenase / alcohol dehydrogenase: PFICI_07238.
* S-Formylglutathione => Formate. S-Formylglutathione + H2O <=> Formate + Glutathione (R00527, EC 3.1.2.12). Catalysed by S-formylglutathione hydrolase: PFICI_11503.
* Methanol => Formaldehyde. Methanol + Oxygen <=> Formaldehyde + Hydrogen peroxide (R00608, EC 1.1.3.13). Catalysed by alcohol oxidase: PFICI_00437, PFICI_03822, PFICI_03888, PFICI_04164, PFICI_13413, PFICI_13749.

Name of this pathway: Methane metabolism - Pestalotiopsis fici
KEGG pathway pfy00680
Class: Metabolism > Energy metabolism

Modules complete in this genome:
* Serine biosynthesis, glycerate-3P => serine (M00020)
* Formaldehyde assimilation, xylulose monophosphate pathway (M00344)
